Bipolaris sorokiniana CarveFungi after stoichiometry correction (JorgeAEP/JorgeEspejel_MasterThesis): Alanine, aspartate and glutamate metabolism
Organism: Bipolaris sorokiniana
16 reactions and 20 genes.
The model file names no subsystems; reactions are grouped by the subsystem or pathway that their identifiers have in BiGG, VMH, KEGG or MetaCyc, so a group may be only a fragment of its pathway.

1. L-Alanine:glyoxylate aminotransferase (2.6.1.44) (UF01222_C)
   L-alanine zwitterion + glyoxylate -> glycine zwitterion + pyruvate  (cytosol)
   Genes: XP_007701657.1

2. succinate-semialdehyde:NADP+ oxidoreductase (1.2.1.16|1.2.1.79) (UF00473_C)
   water + NADP(3-) + succinicate semialdehyde(1-) -> 2 H+ + NADPH(4-) + succinate(2-)  (cytosol)
   Genes: XP_007696798.1 or XP_007704271.1 or XP_007698826.1

3. L-glutamate:NADP+ oxidoreductase (deaminating) (1.4.1.3|1.4.1.4|1.4.1.13) (UF00736_C)
   2-oxoglutarate + H+ + NADPH(4-) + ammonium -> L-glutamate + water + NADP(3-)  (cytosol)
   Genes: XP_007695508.1

4. L-glutamate:NAD+ oxidoreductase (deaminating) (1.4.1.2|1.4.1.3) (UF00730_C)
   L-glutamate + water + NAD(1-) -> 2-oxoglutarate + H+ + NADH(2-) + ammonium  (cytosol)
   Genes: XP_007700378.1

5. L-glutamate:NAD+ oxidoreductase (transaminating) (1.4.1.14) (UF00726_C)
   2-oxoglutarate + L-glutamine zwitterion + H+ + NADH(2-) -> 2 L-glutamate + NAD(1-)  (cytosol)
   Genes: XP_007705115.1

6. L-Aspartate:2-oxoglutarate aminotransferase (2.6.1.1) (UF01196_C)
   L-glutamate + oxaloacetate(2-) <-> 2-oxoglutarate + L-aspartate  (cytosol)
   Genes: XP_007699248.1

7. L-Citrulline:L-aspartate ligase (AMP-forming) (6.3.4.5) (UF02380_C)
   L-aspartate + ATP(4-) + L-citrulline zwitterion -> AMP(2-) + (N(omega)-L-arginino)succinate(1-) + H+ + diphosphate(3-)  (cytosol)
   Genes: XP_007700642.1 or XP_007700173.1

8. 2-(Nomega-L-arginino)succinate arginine-lyase (fumarate-forming) (4.3.2.1) (UF02136_C)
   (N(omega)-L-arginino)succinate(1-) <-> L-argininium + fumarate(2-)  (cytosol)
   Genes: XP_007694136.1

9. L-aspartate:L-glutamine amido-ligase (AMP-forming) (6.3.5.4) (UF02385_C)
   L-aspartate + ATP(4-) + L-glutamine zwitterion + water -> AMP(2-) + L-asparagine zwitterion + L-glutamate + H+ + diphosphate(3-)  (cytosol)
   Genes: XP_007697039.1

10. L-asparagine amidohydrolase (3.5.1.1|3.5.1.38|3.5.5.4) (UF01754_C)
   L-asparagine zwitterion + water -> L-aspartate + ammonium  (cytosol)
   Genes: XP_007697017.1

11. L-glutamate 1-carboxy-lyase (4-aminobutanoate-forming) (4.1.1.15) (UF01881_C)
   L-glutamate -> 4-aminobutanoate + carbon dioxide  (cytosol)
   Genes: XP_007705688.1 or XP_007694659.1

12. L-Glutamate:ammonia ligase (ADP-forming) (6.3.1.2) (UF02356_C)
   ATP(4-) + L-glutamate + ammonium -> ADP(3-) + L-glutamine zwitterion + H+ + hydrogenphosphate  (cytosol)
   Genes: XP_007696241.1

13. (1.4.1.13|1.4.7.1|3.5.1.2|3.5.1.38|4.3.3.6|6.3.4.2|6.3.5.2|6.3.5.4|6.3.5.5) (UF00725_C), EC 1.4.1.14, 4.3.2.10, 6.3.5.13
   L-glutamine zwitterion + water -> L-glutamate + ammonium  (cytosol)
   Genes: XP_007700824.1 or XP_007697322.1

14. L-glutamine:D-fructose-6-phosphate isomerase (deaminating) (2.6.1.16) (UF01204_C)
   beta-D-fructofuranose 6-phosphate(2-) + L-glutamine zwitterion -> alpha-D-glucosamine 6-phosphate + L-glutamate  (cytosol)
   Genes: XP_007702137.1

15. L-Aspartate:2-oxoglutarate aminotransferase (2.6.1.1) (UF01196_M)
   L-glutamate + oxaloacetate(2-) <-> 2-oxoglutarate + L-aspartate  (mitochondrion)
   Genes: XP_007699248.1

16. 4-aminobutanoate:2-oxoglutarate aminotransferase (2.6.1.19) (UF01208_M)
   4-aminobutanoate + 2-oxoglutarate + H+ -> L-glutamate + succinicate semialdehyde(1-)  (mitochondrion)
   Genes: XP_007705149.1